AGORA2 Streptococcus downei F0415: Glycolysis/gluconeogenesis
Organism: Streptococcus downei F0415
27 reactions and 26 genes.

- H2O + Salicin 6-phosphate => 2-(Hydroxymethyl)phenol + D-Glucose 6-phosphate in the cytosol. 6-phospho-beta-glucosidase (EC 3.2.1.86), encoded by Streptococcus_downei_F0415__.RAST.CDS.1464 or Streptococcus_downei_F0415__.RAST.CDS.1461. MetaNetX MNXR68225.
- D-Glucose 6-phosphate <=> beta-D-glucose 6-phosphate in the cytosol. alpha-D-Glucose 6-phosphate ketol-isomerase (EC 5.3.1.9), encoded by Streptococcus_downei_F0415__.RAST.CDS.1179. MetaNetX MNXR69084.
- beta-D-glucose 6-phosphate <=> D-Fructose 6-phosphate in the cytosol. beta-D-Glucose 6-phosphate ketol-isomerase (EC 5.3.1.9), encoded by Streptococcus_downei_F0415__.RAST.CDS.1179. MetaNetX MNXR82946.
- ATP + D-Fructose 6-phosphate => ADP + D-Fructose 1,6-bisphosphate + H+ in the cytosol. Phosphofructokinase (EC 2.7.1.11), encoded by Streptococcus_downei_F0415__.RAST.CDS.1748. MetaNetX MNXR102507.
- D-Fructose 1,6-bisphosphate <=> Dihydroxyacetone phosphate + Glyceraldehyde 3-phosphate in the cytosol. Fructose-Bisphosphate Aldolase (EC 4.1.2.13), encoded by Streptococcus_downei_F0415__.RAST.CDS.2205 or Streptococcus_downei_F0415__.RAST.CDS.315. Rhea 14732; KEGG R01068; MetaNetX MNXR99459.
- Dihydroxyacetone phosphate <=> Glyceraldehyde 3-phosphate in the cytosol. Triose-Phosphate Isomerase (EC 5.3.1.1), encoded by Streptococcus_downei_F0415__.RAST.CDS.1883. KEGG R01015; MetaNetX MNXR104918.
- Glyceraldehyde 3-phosphate + H2O + NADP+ => 3-Phospho-D-glycerate + 2 H+ + NADPH in the cytosol. glyceraldehyde-3-phosphate dehydrogenase (NADP+) irreversible, encoded by Streptococcus_downei_F0415__.RAST.CDS.1886.
- 3-Phospho-D-glycerate + ATP <=> 3-Phospho-D-glyceroyl phosphate + ADP in the cytosol. Phosphoglycerate Kinase (EC 2.7.2.3), encoded by Streptococcus_downei_F0415__.RAST.CDS.898. Rhea 14804; KEGG R01512; MetaNetX MNXR102538.
- Glyceraldehyde 3-phosphate + NAD+ + phosphate <=> 3-Phospho-D-glyceroyl phosphate + H+ + NADH in the cytosol. Glyceraldehyde-3-Phosphate Dehydrogenase (EC 1.2.1.12, 1.2.1.59), encoded by Streptococcus_downei_F0415__.RAST.CDS.2153 or Streptococcus_downei_F0415__.RAST.CDS.897. Rhea 10303; KEGG R01061; MetaNetX MNXR100040.
- D-Glycerate 2-phosphate <=> 3-Phospho-D-glycerate in the cytosol. Phosphoglycerate Mutase (EC 5.4.2.1, 5.4.2.11, 5.4.2.12), encoded by Streptococcus_downei_F0415__.RAST.CDS.464. Rhea 15904; KEGG R01518; MetaNetX MNXR102547.
- D-Glucose 6-phosphate <=> D-Fructose 6-phosphate in the cytosol. Glucose-6-Phosphate Isomerase (EC 5.3.1.9), encoded by Streptococcus_downei_F0415__.RAST.CDS.1179. MetaNetX MNXR102535.
- D-Glucose 1-phosphate <=> D-Glucose 6-phosphate in the cytosol. Phosphoglucomutase (EC 5.4.2.2, 5.4.2.5, 5.4.2.8), encoded by Streptococcus_downei_F0415__.RAST.CDS.1202. KEGG R08639; MetaNetX MNXR102548.
- H2O + Salicin 6-phosphate => 2-(Hydroxymethyl)phenol + beta-D-glucose 6-phosphate in the cytosol. Salicin 6 phosphate glucohydrolase (EC 3.2.1.86), encoded by Streptococcus_downei_F0415__.RAST.CDS.1464 or Streptococcus_downei_F0415__.RAST.CDS.1461. MetaNetX MNXR54928.
- Arbutin 6-phosphate + H2O => D-Glucose 6-phosphate + Hydroquinone in the cytosol. Arbutin 6-phosphate glucohydrolase (EC 3.2.1.86), encoded by Streptococcus_downei_F0415__.RAST.CDS.1461 or Streptococcus_downei_F0415__.RAST.CDS.1464. MetaNetX MNXR80352.
- Arbutin 6-phosphate + H2O => beta-D-glucose 6-phosphate + Hydroquinone in the cytosol. Arbutin 6-phosphate glucohydrolase (EC 3.2.1.86), encoded by Streptococcus_downei_F0415__.RAST.CDS.1464 or Streptococcus_downei_F0415__.RAST.CDS.1461. MetaNetX MNXR79708.
- Ethanol + NAD+ <=> Acetaldehyde + H+ + NADH in the cytosol. alcohol dehydrogenase (ethanol) (EC 1.1.1.1, 1.1.1.71), encoded by Streptococcus_downei_F0415__.RAST.CDS.1089 or Streptococcus_downei_F0415__.RAST.CDS.1022. Rhea 25293; KEGG R00754; MetaNetX MNXR95725.
- 6-Phospho-beta-D-glucosyl-(1,4)-D-glucose + H2O => D-Glucose 6-phosphate + D-glucose in the cytosol. 6-phospho-beta-glucosidase (EC 3.2.1.86), encoded by Streptococcus_downei_F0415__.RAST.CDS.1461 or Streptococcus_downei_F0415__.RAST.CDS.1464. MetaNetX MNXR93692.
- ATP + D-glucose => ADP + D-Glucose 6-phosphate + H+ in the cytosol. Hexokinase (D-Glucose:ATP) (EC 2.7.1.1, 2.7.1.2), encoded by Streptococcus_downei_F0415__.RAST.CDS.2030. Rhea 17828; KEGG R00299; MetaNetX MNXR100612.
- D-Glycerate 2-phosphate <=> H2O + Phosphoenolpyruvate in the cytosol. Enolase (EC 4.2.1.11), encoded by Streptococcus_downei_F0415__.RAST.CDS.629. Rhea 10167; KEGG R00658; MetaNetX MNXR97932.
- ADP + H+ + Phosphoenolpyruvate => ATP + Pyruvate in the cytosol. Pyruvate Kinase (EC 2.7.1.40), encoded by Streptococcus_downei_F0415__.RAST.CDS.1747. Rhea 18160; KEGG R00200; MetaNetX MNXR103371.
- L-lactate + NAD+ <=> H+ + NADH + Pyruvate in the cytosol. L-Lactate Dehydrogenase (EC 1.1.1.27), encoded by Streptococcus_downei_F0415__.RAST.CDS.1293 or Streptococcus_downei_F0415__.RAST.CDS.1197. Rhea 23447; KEGG R00703; MetaNetX MNXR101040.
- ATP + D-Fructose 1-phosphate => ADP + D-Fructose 1,6-bisphosphate + H+ in the cytosol. fructose-1-phosphate kinase (EC 2.7.1.56), encoded by Streptococcus_downei_F0415__.RAST.CDS.1277 and unknown gene. MetaNetX MNXR2301.
- ATP + D-Glucose 1-phosphate + H+ => ADP alpha-D-glucoside(2-) + Diphosphate in the cytosol. glucose-1-phosphate adenylyltransferase (EC 2.7.7.27), encoded by Streptococcus_downei_F0415__.RAST.CDS.689 and Streptococcus_downei_F0415__.RAST.CDS.690. MetaNetX MNXR33815.
- ATP + beta D-glucose => ADP + beta-D-glucose 6-phosphate + H+ in the cytosol. ATPD-glucose 6-phosphotransferase (EC 2.7.1.1), encoded by Streptococcus_downei_F0415__.RAST.CDS.2030. MetaNetX MNXR5673.
- S-Acetyldihydrolipoamide + CoA <=> Acetyl-CoA + dihydrolipoamide in the cytosol. pyruvate dehydrogenase (dihydrolipoamide) reversible (EC 2.3.1.12), encoded by Streptococcus_downei_F0415__.RAST.CDS.492. MetaNetX MNXR55828.
- dihydrolipoamide + NAD+ => H+ + lipoamide + NADH in the cytosol. pyruvate dehydrogenase (dihydrolipoamide dehydrogenase) (EC 1.8.1.4), encoded by Streptococcus_downei_F0415__.RAST.CDS.493 or Streptococcus_downei_F0415__.RAST.CDS.1207. MetaNetX MNXR55548.
- ATP + D-Tagatose 6-phosphate => ADP + H+ + D-Tagatose 1,6-biphosphate in the cytosol. Phosphofructokinase (EC 2.7.1.11), encoded by (Streptococcus_downei_F0415__.RAST.CDS.1277 and unknown gene) or Streptococcus_downei_F0415__.RAST.CDS.1748. MetaNetX MNXR4173.

Genes: Streptococcus_downei_F0415__.RAST.CDS.1464, Streptococcus_downei_F0415__.RAST.CDS.1461, Streptococcus_downei_F0415__.RAST.CDS.1089, Streptococcus_downei_F0415__.RAST.CDS.1022, Streptococcus_downei_F0415__.RAST.CDS.1886, Streptococcus_downei_F0415__.RAST.CDS.629, Streptococcus_downei_F0415__.RAST.CDS.2205, Streptococcus_downei_F0415__.RAST.CDS.315, Streptococcus_downei_F0415__.RAST.CDS.1277, Streptococcus_downei_F0415__.RAST.CDS.1179, Streptococcus_downei_F0415__.RAST.CDS.2153, Streptococcus_downei_F0415__.RAST.CDS.897, Streptococcus_downei_F0415__.RAST.CDS.689, Streptococcus_downei_F0415__.RAST.CDS.690, Streptococcus_downei_F0415__.RAST.CDS.2030, Streptococcus_downei_F0415__.RAST.CDS.1293, Streptococcus_downei_F0415__.RAST.CDS.1197, Streptococcus_downei_F0415__.RAST.CDS.492, Streptococcus_downei_F0415__.RAST.CDS.493, Streptococcus_downei_F0415__.RAST.CDS.1207, Streptococcus_downei_F0415__.RAST.CDS.1748, Streptococcus_downei_F0415__.RAST.CDS.898, Streptococcus_downei_F0415__.RAST.CDS.464, Streptococcus_downei_F0415__.RAST.CDS.1202, Streptococcus_downei_F0415__.RAST.CDS.1747, Streptococcus_downei_F0415__.RAST.CDS.1883